Fatty acid beta-oxidation in Fusarium sporotrichioides

Class: Lipid metabolism. Proteins placed by automatic annotation (unreviewed entries).

Member: enoyl-CoA hydratase 2 (EC 4.2.1.119); (3R)-hydroxyacyl-CoA dehydrogenase (EC 1.1.1.n12). Genes: FSPOR_932 (A0A395SS60)
  a (3R)-3-hydroxyacyl-CoA = a (2E)-enoyl-CoA + H2O [RHEA:26526]
  a (3R)-3-hydroxyacyl-CoA + NAD(+) = a 3-oxoacyl-CoA + NADH + H(+) [RHEA:32711]
Other members. Genes: FSPOR_1380 (A0A395SPI8)
